SEMA3D
Organism: Gallus gallus
Protein name: Semaphorin-3D

Receptors in cell-cell communication lists:
- NRP1 (Neuropilin-1): listed by ConnectomeDB2025; inferred from the human pair; PMID 15456815, 27799363
- NRP2: listed by ConnectomeDB2025; inferred from the human pair; PMID 15456815
- PLXNB3: listed by ConnectomeDB2025; inferred from the human pair; PMID 38628398
- PLXND1: listed by ConnectomeDB2025; inferred from the human pair; PMID 26243191, 27799363